Synthesis of DNA

Organism: Oryza nivara
Source: Plant Reactome R-ONI-9675868; GO: DNA replication (GO:0006260)

Inferred computationally, by protein orthology, from the curated rice pathway; names of forms and residue numbers follow that pathway's proteins.

Parent pathway: S phase
Child pathways:
- DNA replication Initiation (followed by: DNA strand Elongation)
- DNA strand Elongation (followed by: Maturation)
- Maturation

Genes (sub-pathways included) (29): MCM7, ONIVA01G08780, ONIVA01G12120, ONIVA01G43430, ONIVA02G36470, ONIVA02G38020, ONIVA02G38500, ONIVA03G01890, ONIVA03G38340, ONIVA04G20650, ONIVA04G22470, ONIVA05G02830, ONIVA05G04600, ONIVA05G08740, ONIVA05G19700, ONIVA05G21230, ONIVA05G27240, ONIVA07G09380, ONIVA07G11870, ONIVA08G09330, ONIVA10G15330, ONIVA11G01710, ONIVA11G04980, ONIVA11G05720, ONIVA11G16970, ONIVA11G17410, ONIVA12G01230, ONIVA12G04280, ONIVA12G07180